Propanoyl-CoA degradation in Thalassospira xianhensis MCCC 1A02616

Class: Metabolic intermediate metabolism. Proteins placed by automatic annotation (unreviewed entries).

Sub-pathway: succinyl-CoA from propanoyl-CoA
Step 1 of 3: propionyl-CoA carboxylase (EC 6.4.1.3). Genes: TH5_25015 (A0A367U884)
  propanoyl-CoA + hydrogencarbonate + ATP = (S)-methylmalonyl-CoA + ADP + phosphate + H(+) [RHEA:23720]
